MapMan bin: Photosynthesis > photophosphorylation > photosystem II > assembly > HCF244-OHP assembly factor complex > component OHP1
Species: Brassica napus
Database: MapMan bin assignment (PLAZA 5.0)
Identifier: 1.1.1.3.7.2
Parent bin: Photosynthesis > photophosphorylation > photosystem II > assembly > HCF244-OHP assembly factor complex

Genes assigned to this bin (4):
C03p00800, A03p00540, C05p58690, A05p39650
